Organism: Triticum dicoccoides
Source: MapMan bin assignment (PLAZA 5.0)

Genes assigned to this bin (14):
- LOC119269036 (gibberellin 2-beta-dioxygenase 3)
- LOC119277029 (gibberellin 2-beta-dioxygenase 3-like)
- LOC119329584 (gibberellin 2-beta-dioxygenase 3-like)
- LOC119333805 (gibberellin 2-beta-dioxygenase 2-like)
- LOC119348987 (gibberellin 2-beta-dioxygenase 3-like)
- LOC119350858 (gibberellin 2-beta-dioxygenase 3-like)
- LOC119368660 (gibberellin 2-beta-dioxygenase 3-like)
- TRIDC1AG049620
- TRIDC1AG057770
- TRIDC1AG057780
- TRIDC1BG066510
- TRIDC1BG066520
- TRIDC3AG018090
- TRIDC3BG023820

MapMan bin: Phytohormone action > gibberellin > modification and degradation > gibberellin 2-oxidase (Ga2-Ox)
Identifier: 11.6.3.4
Parent bin: Phytohormone action > gibberellin > modification and degradation
